# Coenzyme metabolism > iron-sulfur cluster assembly machinery > plastidial SUF system > transfer phase > scaffold protein (HCF101)

Organism: Erigeron canadensis
Source: MapMan bin assignment (PLAZA 5.0)

Genes assigned to this bin (1):
- ECA238G4585

Identifier: 7.11.1.2.3
Parent bin: Coenzyme metabolism > iron-sulfur cluster assembly machinery > plastidial SUF system > transfer phase
